A KEGG organism pathway
Organism: Pseudoxanthomonas spadix (Prokaryotes > Bacteria > other Gammaproteobacteria > Pseudoxanthomonas)
Derived from the reference map by orthology, which does not show that the pathway is active here.

Reaction sequence 1:
Step 1: L-Valine <=> 3-Methyl-2-oxobutanoic acid. L-Valine + 2-Oxoglutarate <=> 3-Methyl-2-oxobutanoic acid + L-Glutamate (R01214, EC 2.6.1.42). Catalysed by branched-chain amino acid aminotransferase: DSC_12995.
Step 2: 3-Methyl-2-oxobutanoic acid => 2-Dehydropantoate. 5,10-Methylenetetrahydrofolate + 3-Methyl-2-oxobutanoic acid + H2O <=> Tetrahydrofolate + 2-Dehydropantoate (R01226, EC 2.1.2.11). Catalysed by 3-methyl-2-oxobutanoate hydroxymethyltransferase: panB (DSC_06865).
Step 3: 2-Dehydropantoate <=> (R)-Pantoate. (R)-Pantoate + NADP+ <=> 2-Dehydropantoate + NADPH + H+ (R02472, EC 1.1.1.169). Catalysed by 2-dehydropantoate 2-reductase: DSC_00495, DSC_00930.
Step 4: New starting compound: L-Aspartate => beta-Alanine. L-Aspartate <=> beta-Alanine + CO2 (R00489, EC 4.1.1.11). Catalysed by aspartate 1-decarboxylase: DSC_06875.
Step 5: (R)-Pantoate + beta-Alanine => Pantothenate. ATP + (R)-Pantoate + beta-Alanine <=> AMP + Diphosphate + Pantothenate (R02473, EC 6.3.2.1). Catalysed by pantoate--beta-alanine ligase: panC (DSC_06870).

Reaction sequence 2:
Step 1: Pantothenate => D-4'-Phosphopantothenate. ATP + Pantothenate <=> ADP + D-4'-Phosphopantothenate (R03018, EC 2.7.1.33). Catalysed by type III pantothenate kinase: DSC_15750.
Step 2: D-4'-Phosphopantothenate => (R)-4'-Phosphopantothenoyl-L-cysteine. CTP + D-4'-Phosphopantothenate + L-Cysteine <=> CMP + Diphosphate + (R)-4'-Phosphopantothenoyl-L-cysteine (R04231, EC 6.3.2.5). Catalysed by phosphopantothenoylcysteine decarboxylase / phosphopantothenate---cysteine ligase: DSC_00065.
Step 3: (R)-4'-Phosphopantothenoyl-L-cysteine => Pantetheine 4'-phosphate. (R)-4'-Phosphopantothenoyl-L-cysteine <=> Pantetheine 4'-phosphate + CO2 (R03269, EC 4.1.1.36). Catalysed by phosphopantothenoylcysteine decarboxylase / phosphopantothenate---cysteine ligase: DSC_00065.
Step 4: Pantetheine 4'-phosphate <=> Dephospho-CoA. ATP + Pantetheine 4'-phosphate <=> Diphosphate + Dephospho-CoA (R03035, EC 2.7.7.3). Catalysed by pantetheine-phosphate adenylyltransferase: coaD (DSC_06350).
Step 5: Dephospho-CoA => CoA. ATP + Dephospho-CoA <=> ADP + CoA (R00130, EC 2.7.1.24). Catalysed by dephospho-CoA kinase: coaE (DSC_03505).

Further reactions:
3-Aminopropanal => beta-Alanine. 3-Aminopropanal + NAD+ + H2O <=> beta-Alanine + NADH + H+ (R00904, EC 1.2.1.3). Catalysed by aldehyde dehydrogenase (NAD+): DSC_08945.
Pantetheine 4'-phosphate <=> Dephospho-CoA. Dephospho-CoA + H2O <=> Pantetheine 4'-phosphate + AMP (R03036, EC 3.6.1.9). Catalysed by nucleoside triphosphate diphosphatase: mazG (DSC_05345).
CoA + Apo-[acyl-carrier protein] => Acyl-carrier protein + Adenosine 3',5'-bisphosphate. CoA + Apo-[acyl-carrier protein] <=> Adenosine 3',5'-bisphosphate + Acyl-carrier protein (R01625, EC 2.7.8.-). Catalysed by 4'-phosphopantetheinyl transferase: DSC_01280.
Pyruvate => (S)-2-Acetolactate. (S)-2-Acetolactate + CO2 <=> 2 Pyruvate (R00226, EC 2.2.1.6). Catalysed by acetolactate synthase I/II/III large subunit: DSC_13695; acetolactate synthase II small subunit: DSC_13700.
(S)-2-Acetolactate => (R)-2,3-Dihydroxy-3-methylbutanoate. (R)-2,3-Dihydroxy-3-methylbutanoate + NADP+ <=> (S)-2-Acetolactate + NADPH + H+ (R04439, EC 1.1.1.86). Catalysed by ketol-acid reductoisomerase: DSC_13690.
(R)-2,3-Dihydroxy-3-methylbutanoate => 3-Methyl-2-oxobutanoic acid. (R)-2,3-Dihydroxy-3-methylbutanoate <=> 3-Methyl-2-oxobutanoic acid + H2O (R04441, EC 4.2.1.9). Catalysed by dihydroxy-acid dehydratase: DSC_01205.
Pantetheine => Pantetheine 4'-phosphate. ATP + Pantetheine <=> ADP + Pantetheine 4'-phosphate (R02971, EC 2.7.1.33). Catalysed by type III pantothenate kinase: DSC_15750.
N-((R)-Pantothenoyl)-L-cysteine => (R)-4'-Phosphopantothenoyl-L-cysteine. ATP + N-((R)-Pantothenoyl)-L-cysteine <=> ADP + (R)-4'-Phosphopantothenoyl-L-cysteine (R04391, EC 2.7.1.33). Catalysed by type III pantothenate kinase: DSC_15750.

The pathway described above: Pantothenate and CoA biosynthesis - Pseudoxanthomonas spadix
KEGG pathway psd00770
Class: Metabolism > Metabolism of cofactors and vitamins

Modules complete in this genome:
Valine/isoleucine biosynthesis, pyruvate => valine / 2-oxobutanoate => isoleucine (M00019)
Pantothenate biosynthesis, valine/L-aspartate => pantothenate (M00119)
Coenzyme A biosynthesis, pantothenate => CoA (M00120)
